# Phenylalanine metabolism - Aminobacter sp. MSH1
KEGG pathway amih00360
Organism: Aminobacter sp. MSH1 (Prokaryotes > Bacteria > Alphaproteobacteria > Aminobacter)
Genes are placed on KEGG's reference pathway by orthology. The organism may not use every step.
Class: Metabolism > Amino acid metabolism

## Reactions
trans-Cinnamate => cis-3-(3-Carboxyethenyl)-3,5-cyclohexadiene-1,2-diol. trans-Cinnamate + Oxygen + NADH + H+ <=> cis-3-(3-Carboxyethenyl)-3,5-cyclohexadiene-1,2-diol + NAD+ (R06783, EC 1.14.12.19). Catalysed by 3-phenylpropionate/trans-cinnamate dioxygenase ferredoxin reductase component: thcD_1 (CO731_00487), andAa (CO731_02242); 3-phenylpropionate/trans-cinnamate dioxygenase ferredoxin component: nagAb (CO731_01987), ndoA (CO731_02243).
Phenylacetic acid => Phenylacetyl-CoA. ATP + Phenylacetic acid + CoA <=> AMP + Diphosphate + Phenylacetyl-CoA (R02539, EC 6.2.1.30). Catalysed by phenylacetate-CoA ligase: CO731_03997.
Phenylacetyl-CoA => 2-(1,2-Epoxy-1,2-dihydrophenyl)acetyl-CoA. Phenylacetyl-CoA + Oxygen + NADPH + H+ <=> 2-(1,2-Epoxy-1,2-dihydrophenyl)acetyl-CoA + H2O + NADP+ (R09838, EC 1.14.13.149). Catalysed by ring-1,2-phenylacetyl-CoA epoxidase subunit PaaE: paaE (CO731_03519).
5-Carboxy-2-pentenoyl-CoA => (3S)-3-Hydroxyadipyl-CoA. 5-Carboxy-2-pentenoyl-CoA + H2O <=> (3S)-3-Hydroxyadipyl-CoA (R06942, EC 4.2.1.17). Catalysed by enoyl-CoA hydratase: echA8_2 (CO731_05272).
(3S)-3-Hydroxyadipyl-CoA => 3-Oxoadipyl-CoA. (3S)-3-Hydroxyadipyl-CoA + NAD+ <=> 3-Oxoadipyl-CoA + NADH + H+ (R06941, EC 1.1.1.157). Catalysed by 3-hydroxybutyryl-CoA dehydrogenase: mmgB (CO731_01746).
Phenylpropanoate => cis-3-(Carboxy-ethyl)-3,5-cyclo-hexadiene-1,2-diol. Phenylpropanoate + Oxygen + NADH + H+ <=> cis-3-(Carboxy-ethyl)-3,5-cyclo-hexadiene-1,2-diol + NAD+ (R06782, EC 1.14.12.19). Catalysed by 3-phenylpropionate/trans-cinnamate dioxygenase ferredoxin reductase component: thcD_1, andAa; 3-phenylpropionate/trans-cinnamate dioxygenase ferredoxin component: nagAb, ndoA.
Phenylpyruvate <=> L-Phenylalanine. L-Phenylalanine + 2-Oxoglutarate <=> Phenylpyruvate + L-Glutamate (R00694, EC 2.6.1.1, 2.6.1.9). Catalysed by aspartate aminotransferase: CO731_02511; histidinol-phosphate aminotransferase: hisC2_1 (CO731_00367), hisC2_2 (CO731_01721), hisC2_3 (CO731_04366), hisC2_4 (CO731_05419); aspartate aminotransferase: aspC_3 (CO731_05294).
D-Phenylalanine => Phenylpyruvate. D-Phenylalanine + H2O + Quinone <=> Phenylpyruvate + Ammonia + Hydroquinone (R01374, EC 1.4.5.1). Catalysed by D-amino-acid dehydrogenase: dadA_2 (CO731_00580), dadA_3 (CO731_01286), dadA_5 (CO731_05020), dadA_6 (CO731_05398).
Phenylpyruvate => 2-Hydroxyphenylacetate. Phenylpyruvate + Oxygen <=> 2-Hydroxyphenylacetate + CO2 (R01372, EC 1.13.11.27). Catalysed by 4-hydroxyphenylpyruvate dioxygenase: hpd (CO731_05456).
D-Phenylalanine <=> Phenylpyruvate. D-Phenylalanine + 2-Oxoglutarate <=> Phenylpyruvate + D-Glutamate (R01582, EC 2.6.1.21). Catalysed by D-alanine transaminase: dat (CO731_03395).
2-Phenylacetamide => Phenylacetic acid. 2-Phenylacetamide + H2O <=> Phenylacetic acid + Ammonia (R02540, EC 3.5.1.4). Catalysed by amidase: gatA_1 (CO731_02173), gatA_3 (CO731_05408), bbdA (CO731_05681).
L-Phenylalanine => 2-Phenylacetamide. L-Phenylalanine + Oxygen <=> 2-Phenylacetamide + CO2 (R00698, EC 1.11.1.21). Catalysed by catalase-peroxidase: katG (CO731_04733).
L-Phenylalanine => Phenethylamine. L-Phenylalanine <=> Phenethylamine + CO2 (R00699, EC 4.1.1.28). Catalysed by aromatic-L-amino-acid/L-tryptophan decarboxylase: CO731_03441.
Phenethylamine <=> Phenylacetaldehyde. Phenethylamine + Oxygen + H2O <=> Phenylacetaldehyde + Ammonia + Hydrogen peroxide (R02613, EC 1.4.3.4). Catalysed by monoamine oxidase: puo (CO731_00963), CO731_03031.
L-Phenylalanine => L-Tyrosine. Tetrahydrobiopterin + L-Phenylalanine + Oxygen <=> Dihydrobiopterin + L-Tyrosine + H2O (R01795, EC 1.14.16.1). Catalysed by phenylalanine-4-hydroxylase: phhA (CO731_05212).
